# Bacterial secretion system - Klebsiella grimontii
KEGG pathway kgr03070
Organism: Klebsiella grimontii (Prokaryotes > Bacteria > Enterobacteria > Klebsiella)
The steps and any description are KEGG's general ones. This genome's genes are matched to them by orthology.
Class: Environmental Information Processing > Membrane transport

Gram-negative bacteria secrete a wide range of proteins whose functions include biogenesis of organelles, such as pilli and flagella, nutrient acquisition, virulence, and efflux of drugs and other toxins. Six distinct secretion systems have been shown to mediate protein export through the inner and outer membranes of Gram-negative bacteria. These pathways are highly conserved throughout the Gram-negative bacterial species. In Gram-positive bacteria, secreted proteins are commonly translocated across the single membrane by the Sec pathway or the two-arginine (Tat) pathway.

Genes:
* tolC (JJJ10_03570): outer membrane channel protein TolC [K12340]
* pulD (JJJ10_22995): GspD family T2SS secretin variant PulD [K02453]
* pulS (JJJ10_22975): GspS family T2SS pilot lipoprotein variant PulS [K02465]
* gspC (JJJ10_22990): type II secretion system protein GspC [K02452]
* gspF (JJJ10_23005): type II secretion system inner membrane protein GspF [K02455]
* gspG (JJJ10_23010): type II secretion system major pseudopilin GspG [K02456]
* gspH (JJJ10_23015): type II secretion system minor pseudopilin GspH [K02457]
* gspI (JJJ10_23020): type II secretion system minor pseudopilin GspI [K02458]
* gspJ (JJJ10_23025): type II secretion system minor pseudopilin GspJ [K02459]
* gspK (JJJ10_23030): type II secretion system minor pseudopilin GspK [K02460]
* gspL (JJJ10_23035): type II secretion system protein GspL [K02461]
* JJJ10_23040: type II secretion system protein M [K02462]
* gspE (JJJ10_23000): type II secretion system ATPase GspE [K02454; EC 7.4.2.8]
* JJJ10_23050: prepilin peptidase [K02464; EC 3.4.23.43, 2.1.1.-]
* secD (JJJ10_21680): protein translocase subunit SecD [K03072]
* secF (JJJ10_21675): protein translocase subunit SecF [K03074]
* secE (JJJ10_26370): preprotein translocase subunit SecE [K03073]
* secG (JJJ10_02860): preprotein translocase subunit SecG [K03075]
* secY (JJJ10_02280): preprotein translocase subunit SecY [K03076]
* yajC (JJJ10_21685): preprotein translocase subunit YajC [K03210]
* yidC (JJJ10_27820): membrane protein insertase YidC [K03217]
* secA (JJJ10_23285): preprotein translocase subunit SecA [K03070; EC 7.4.2.8]
* secM (JJJ10_23290): secA regulator SecM [K13301]
* ftsY (JJJ10_01630): signal recognition particle-docking protein FtsY [K03110]
* secB (JJJ10_00840): protein-export chaperone SecB [K03071]
* ffh (JJJ10_06835): signal recognition particle protein [K03106; EC 3.6.5.4]
* tatA (JJJ10_26505): Sec-independent protein translocase subunit TatA [K03116]
* tatB (JJJ10_26500): Sec-independent protein translocase subunit TatB [K03117]
* tatC (JJJ10_26495): Sec-independent protein translocase subunit TatC [K03118]
* tatE (JJJ10_20040): twin-arginine translocase subunit TatE [K03425]
* JJJ10_09955: lytic transglycosylase domain-containing protein [K03194]
* JJJ10_10445: lytic transglycosylase domain-containing protein [K03194]
* JJJ10_09950: TrbC/VirB2 family protein [K03197]
* JJJ10_10440: TrbC/VirB2 family protein [K03197]
* JJJ10_09940: type IV secretion system protein [K03200]
* JJJ10_10430: type IV secretion system protein [K03200]
* virB9 (JJJ10_09915): P-type conjugative transfer protein VirB9 [K03204]
* virB9 (JJJ10_10405): P-type conjugative transfer protein VirB9 [K03204]
* JJJ10_09930: type IV secretion system protein [K03201]
* JJJ10_10420: type IV secretion system protein [K03201]
* JJJ10_09920: type IV secretion system protein [K03203]
* JJJ10_10410: type IV secretion system protein [K03203]
* JJJ10_09910: TrbI/VirB10 family protein [K03195]
* JJJ10_10400: TrbI/VirB10 family protein [K03195]
* JJJ10_09945: VirB3 family type IV secretion system protein [K03199; EC 7.4.2.8]
* JJJ10_10435: VirB3 family type IV secretion system protein [K03199; EC 7.4.2.8]
* virB11 (JJJ10_09895): P-type DNA transfer ATPase VirB11 [K03196; EC 7.4.2.8]
* virB11 (JJJ10_10395): P-type DNA transfer ATPase VirB11 [K03196; EC 7.4.2.8]
* vgrG (JJJ10_15815): type VI secretion system tip protein VgrG [K11904]
* vgrG (JJJ10_15875): type VI secretion system tip protein VgrG [K11904]
* tssI (JJJ10_24950): type VI secretion system tip protein VgrG [K11904]
* JJJ10_15890: Hcp family type VI secretion system effector [K11903]
* JJJ10_24955: type VI secretion system tube protein Hcp [K11903]
* tssJ (JJJ10_15820): type VI secretion system lipoprotein TssJ [K11906]
* JJJ10_15845: type VI secretion protein VasK [K11891]
* tssL (JJJ10_15900): type VI secretion system protein TssL, short form [K11892]
* tssH (JJJ10_15885): type VI secretion system ATPase TssH [K11907]

Compounds on the reference map, across all species:
ATP
